Lipoprotein biosynthesis (diacylglyceryl transfer) in Pseudozobellia thermophila

Class: Protein modification. Proteins placed by automatic annotation (unreviewed entries).

Member: phosphatidylglycerol--prolipoprotein diacylglyceryl transferase (EC 2.5.1.145). Genes: lgt (SAMN04488513_10349, A0A1M6HH59)
  L-cysteinyl-[prolipoprotein] + a 1,2-diacyl-sn-glycero-3-phospho-(1'-sn-glycerol) = an S-1,2-diacyl-sn-glyceryl-L-cysteinyl-[prolipoprotein] + sn-glycerol 1-phosphate + H(+) [RHEA:56712]
